Fatty acid oxidation in Butyrivibrio fibrisolvens 16 4
Subsystem of AGORA2 Butyrivibrio fibrisolvens 16 4, a genome-scale metabolic model of Butyrivibrio fibrisolvens 16 4, version 2.01. It holds 10 reactions and 5 genes.

reaction | equation | compartment | EC | gene rule | PMID
ACACT2r: acetyl-CoA C-acyltransferase (butanoyl-CoA) (r) | Acetyl-CoA + Butanoyl-CoA <=> 3-Oxohexanoyl-CoA + Coenzyme A | cytosol | 2.3.1.16 | 657324.3.peg.3242 or 657324.3.peg.3242 | -
ACACT3r: acetyl-CoA C-acyltransferase (hexanoyl-CoA) (r) | Acetyl-CoA + Hexanoyl-CoA (n-C6:0CoA) <=> 3-Oxooctanoyl-CoA + Coenzyme A | cytosol | 2.3.1.16 | 657324.3.peg.3242 | -
ACACT4r: acetyl-CoA C-acyltransferase (octanoyl-CoA) (r) | Acetyl-CoA + Octanoyl-CoA (n-C8:0CoA) <=> 3-Oxodecanoyl-CoA + Coenzyme A | cytosol | 2.3.1.16 | 657324.3.peg.3242 | -
ACACT5r: acetyl-CoA C-acyltransferase (decanoyl-CoA) (r) | Acetyl-CoA + Decanoyl-CoA (n-C10:0CoA) <=> 3-Oxododecanoyl-CoA + Coenzyme A | cytosol | 2.3.1.16 | 657324.3.peg.3242 | -
ACACT6r: acetyl-CoA C-acyltransferase (dodecanoyl-CoA) (r) | Acetyl-CoA + Dodecanoyl-CoA (n-C12:0CoA) <=> 3-Oxotetradecanoyl-CoA + Coenzyme A | cytosol | 2.3.1.16 | 657324.3.peg.3242 | -
ACACT7r: acetyl-CoA C-acyltransferase (tetradecanoyl-CoA) (r) | Acetyl-CoA + Tetradecanoyl-CoA (n-C14:0CoA) <=> 3-oxopalmitoyl-CoA(4-) + Coenzyme A | cytosol | 2.3.1.16 | 657324.3.peg.3242 | -
ACOATA: Acetyl Coenzyme A Acp Transacylase | acyl carrier protein + Acetyl-CoA <=> Acetyl-ACP + Coenzyme A | cytosol | 2.3.1.38 | 657324.3.peg.597 and 657324.3.peg.598 and 657324.3.peg.602 | -
HMR_0402: Palmitoyl Coenzyme A Hydrolase | Water + gamma-linolenoyl-CoA(4-) => Coenzyme A + proton + gamma-linolenate | cytosol | 3.1.2.2 | - | -
MCOATA: Malonyl Coenzyme A-Acp Transacylase | acyl carrier protein + Malonyl-CoA <=> Coenzyme A + Malonyl-[acyl-carrier protein] | cytosol | 2.3.1.85 | 657324.3.peg.600 | -
r1254: Long-Chain-Fatty-Acid---Coa Ligase | ATP + Coenzyme A + 8 proton + stearidonic acid C18:4, n-3 => AMP + Diphosphate + Stearoyl-CoA (n-C18:0CoA) | cytosol | - | - | -